# Solute transport > primary active transport > ABC-type transporter superfamily > ABC group-2 transporter activities > ABC2 subfamily-G transporter activities > ABC2 subfamily-G half-size transporter *(WBC1/2/3)

Organism: Solanum tuberosum
Source: MapMan bin assignment (Mercator4 v7, UniTato)

Genes assigned to this bin (29):
- Soltu.DM.01G002400
- Soltu.DM.01G044620
- Soltu.DM.01G044630
- Soltu.DM.01G044650
- Soltu.DM.03G023280
- Soltu.DM.03G024040
- Soltu.DM.03G027610
- Soltu.DM.04G001330
- Soltu.DM.04G026230
- Soltu.DM.05G004600
- Soltu.DM.05G021330
- Soltu.DM.05G021350
- Soltu.DM.05G021360
- Soltu.DM.05G025440
- Soltu.DM.05G027180
- Soltu.DM.06G027270
- Soltu.DM.06G027280
- Soltu.DM.07G020640
- Soltu.DM.07G023780
- Soltu.DM.07G024700
- Soltu.DM.07G027560
- Soltu.DM.08G003320
- Soltu.DM.08G020300
- Soltu.DM.11G003540
- Soltu.DM.11G011430
- Soltu.DM.11G019460
- Soltu.DM.11G019470
- Soltu.DM.11G023280
- Soltu.DM.12G029340

Identifier: 24.1.3.2.2.2
Parent bin: Solute transport > primary active transport > ABC-type transporter superfamily > ABC group-2 transporter activities > ABC2 subfamily-G transporter activities
